lipoate salvage II

Organism: Synechococcus sp. PCC 11901
Source: CyanoCyc_PCC11901 (gene list; steps from MetaCyc) (computationally predicted pathway/genome database)

Steps:
1. a [lipoyl-carrier protein]-N6-[(R)-lipoyl]-L-lysine + H2O => a [lipoyl-carrier protein]-L-lysine + (R)-lipoate (EC 3.5.1.138; RXN-13031)
2. (R)-lipoate + ATP + H+ => [(R)-lipoyl]adenylate + diphosphate (EC 2.7.7.63; RXN-8654)
3. [(R)-lipoyl]adenylate + [glycine cleavage system lipoyl-carrier protein]-L-lysine => a [glycine-cleavage complex H protein] N6-[(R)-lipoyl]-L-lysine + AMP + 2 H+ (EC 2.7.7.63; RXN-13039)
4. a [glycine-cleavage complex H protein] N6-[(R)-lipoyl]-L-lysine + a [lipoyl-carrier protein]-L-lysine => a [lipoyl-carrier protein]-N6-[(R)-lipoyl]-L-lysine + [glycine cleavage system lipoyl-carrier protein]-L-lysine (EC 2.3.1.200; RXN-13032)

Genes (1): FEK30_RS05375

Identifier: PWY-6984
Pathway class: Lipoate Biosynthesis and Salvage
Expected taxonomic range: Bacteria
